# Glutamatergic synapse - Rattus norvegicus (rat)
KEGG pathway rno04724
Organism: Rattus norvegicus (rat) (Eukaryotes > Animals > Mammals > Rodents)
Genes are placed on KEGG's reference pathway by orthology. The organism may not use every step.
Class: Organismal Systems > Nervous system

Glutamate is the major excitatory neurotransmitter in the mammalian central nervous system(CNS). Glutamate is packaged into synaptic vesicles in the presynaptic terminal. Once released into the synaptic cleft, glutamate acts on postsynaptic ionotropic glutamate receptors (iGluRs) to mediate fast excitatory synaptic transmission. Glutamate can also act on metabotropic glutamate receptors (mGluRs) and exert a variety of modulatory effects through their coupling to G proteins and the subsequent recruitment of second messenger systems. Presynaptically localized Group II and Group III mGluRs are thought to represent the classical inhibitory autoreceptor mechanism that suppresses excess glutamate release. After its action on these receptors, glutamate can be removed from the synaptic cleft by EAATs located either on the presynaptic terminal, neighboring glial cells, or the postsynaptic neuron. In glia, glutamate is converted to glutamine, which is then transported back to the presynaptic terminal and converted back to glutamate.

## Interactions and regulation (reference wiring, genes placed by orthology)
* Grm7 activates Gnai3 group (Gnai3, Gnai1, Gnai2, Gnao1, Gnb1, Gnb2, Gnb3, Gnb4, Gnb5, Gng2, Gng3, Gng4, Gng5, Gng7, Gng8, Gng10, Gng11, Gng12, Gng14, Gng13, Gngt1, Gngt2).
* Gnai3 group activates Kcnj3.
* Gnai3 group inhibits Adcy1 group (Adcy1, Adcy2, Adcy3, Adcy4, Adcy5, Adcy6, Adcy7, Adcy8, Adcy9) and Cacna1a.
* Adcy1 group activates 3',5'-Cyclic AMP.
* 3',5'-Cyclic AMP activates Prkaca/Prkacb.
* Kcnj3 inhibits Cacna1a.
* Lzts3 binds Shank2/Shank3/Shank1.
* Shank2/Shank3/Shank1 binds Homer1/Homer2/Homer3.
* Homer1/Homer2/Homer3 binds Homer1/Homer2/Homer3.
* Homer1/Homer2/Homer3 binds Grm1/Grm5.
* Grm1/Grm5 activates Grin1 group (Grin1, Grin2a, Grin2b, Grin2c, Grin2d, Grin3a, Grin3b), Trpc1, Gnaq and Gnas.
* Grm1/Grm5 binds Homer1/Homer2/Homer3.
* Grm1/Grm5 binds Ncdn.
* Grin1 group binds Dlg4.
* Dlg4 binds Dlgap1.
* Dlgap1 binds Shank2/Shank3/Shank1.
* Gnas activates Adcy1 group.
* Adcy1 group activates L-Glutamine.
* L-Glutamine activates Prkaca/Prkacb.
* Gnaq activates Plcb1 group (Plcb1, Plcb4, Plcb3, Plcb2).
* Plcb1 group activates D-myo-Inositol 1,4,5-trisphosphate and Diacylglycerol.
* Diacylglycerol activates Prkca/Prkcb/Prkcg.
* Prkca/Prkcb/Prkcg activates Pla2g4a group (Pla2g4a, Pla2g4e, Pla2g4b, Pla2g4c, Pla2g4d, Pla2g4f), Pld1/Pld2 and Mapk1/Mapk3.
* D-myo-Inositol 1,4,5-trisphosphate activates Itpr1/Itpr2/Itpr3.
* Homer1/Homer2/Homer3 binds Itpr1/Itpr2/Itpr3.
* Ppp3cc group (Ppp3cc, Ppp3ca, Ppp3cb, Ppp3r1, Ppp3r2) activates Grm1/Grm5.
* L-Glutamate activates Grm5, Grm3, Grm4/Grm8, Grm2/Grm3, Grik1 group (Grik1, Grik2, Grik3, Grik4, Grik5), Gria1 group (Gria1, Gria2, Gria3, Gria4), Grin1 group, Grm1/Grm5, Grm4/Grm6 and Grm7/Grm8.
* Grm2/Grm3 activates Gnai3 group and Grk2/Grk3.
* Grm4/Grm8 activates Gnai3 group.
* Grm2/Grm3 activates Gnai1 group (Gnai3, Gnai1, Gnai2, Gnao1).
* Gnai1 group inhibits Adcy1 group.
* Grm7/Grm8 activates Gnai1 group.
* Grm4/Grm6 activates Gnai1 group.
* Calcium cation activates Prkca/Prkcb/Prkcg.

## Genes
* Gng3 (114117): guanine nucleotide-binding protein G(I)/G(S)/G(O) subunit gamma-3 [K04540]
* Gng4 (114118): guanine nucleotide-binding protein G(I)/G(S)/G(O) subunit gamma-4 [K04541]
* Gng10 (114119): guanine nucleotide-binding protein G(I)/G(S)/G(O) subunit gamma-10 [K04545]
* Gng12 (114120): guanine nucleotide-binding protein G(I)/G(S)/G(O) subunit gamma-12 [K04347]
* Mapk1 (116590): mitogen-activated protein kinase 1 [K04371; EC 2.7.11.24]
* Slc17a7 (116638): vesicular glutamate transporter 1 [K12302]
* Slc38a1 (170567): sodium-coupled neutral amino acid symporter 1 [K14990]
* Grin3b (170796): glutamate receptor ionotropic, NMDA 3B precursor [K05214]
* Shank2 (171093): SH3 and multiple ankyrin repeat domains protein 2 isoform d [K15009]
* Ppp3cc (171378): serine/threonine-protein phosphatase 2B catalytic subunit gamma isoform [K04348; EC 3.1.3.16]
* Grin3a (191573): glutamate receptor ionotropic, NMDA 3A isoform 1 precursor [K05213]
* Gls2 (192268): glutaminase liver isoform, mitochondrial isoform 1 [K01425; EC 3.5.1.2]
* Cacna1c (24239): voltage-dependent L-type calcium channel subunit alpha-1C [K04850]
* Gls (24398): glutaminase kidney isoform, mitochondrial isoform a [K01425; EC 3.5.1.2]
* Gnb1 (24400): guanine nucleotide-binding protein G(I)/G(S)/G(T) subunit beta-1 [K04536]
* Grik4 (24406): glutamate receptor ionotropic, kainate 4 precursor [K05204]
* Grik5 (24407): glutamate receptor ionotropic, kainate 5 precursor [K05205]
* Grin1 (24408): glutamate receptor ionotropic, NMDA 1 isoform 1a precursor [K05208]
* Grin2a (24409): glutamate receptor ionotropic, NMDA 2A precursor [K05209]
* Grin2b (24410): glutamate receptor ionotropic, NMDA 2B precursor [K05210]
* Grin2c (24411): glutamate receptor ionotropic, NMDA 2C [K05211]
* Grin2d (24412): glutamate receptor ionotropic, NMDA 2D precursor [K05212]
* Grm1 (24414): metabotropic glutamate receptor 1 isoform alpha precursor [K04603]
* Grm2 (24415): metabotropic glutamate receptor 2 precursor [K04605]
* Grm3 (24416): metabotropic glutamate receptor 3 precursor [K04606]
* Grm4 (24417): metabotropic glutamate receptor 4 precursor [K04607]
* Grm5 (24418): metabotropic glutamate receptor 5 precursor [K04604]
* Grm6 (24419): metabotropic glutamate receptor 6 precursor [K04608]
* Gng8 (245986): guanine nucleotide-binding protein G(I)/G(S)/G(O) subunit gamma-8 [K04544]
* Pla2g4a (24653): cytosolic phospholipase A2 [K16342; EC 3.1.1.4]
* Plcb1 (24654): 1-phosphatidylinositol 4,5-bisphosphate phosphodiesterase beta-1 [K05858; EC 3.1.4.11]
* Ppp3ca (24674): serine/threonine-protein phosphatase 2B catalytic subunit alpha isoform [K04348; EC 3.1.3.16]
* Ppp3cb (24675): serine/threonine-protein phosphatase 2B catalytic subunit beta isoform [K04348; EC 3.1.3.16]
* Prkca (24680): protein kinase C alpha type [K02677; EC 2.7.11.13]
* Prkcg (24681): protein kinase C gamma type [K19663; EC 2.7.11.13]
* Gnas (24896): SCG6 (secretogranin VI) isoform SCG6 precursor [K04632]
* Glul (24957): glutamine synthetase [K01915; EC 6.3.1.2]
* Prkcb (25023): protein kinase C beta type isoform 2 [K19662; EC 2.7.11.13]
* Plcb4 (25031): 1-phosphatidylinositol 4,5-bisphosphate phosphodiesterase beta-4 [K05858; EC 3.1.4.11]
* Pld1 (25096): phospholipase D1 [K01115; EC 3.1.4.4]
* Pld2 (25097): phospholipase D2 [K01115; EC 3.1.4.4]
* Grk2 (25238): beta-adrenergic receptor kinase 1 [K00910; EC 2.7.11.15]
* Itpr1 (25262): inositol 1,4,5-trisphosphate receptor type 1 isoform 3 [K04958]
* Adcy6 (25289): adenylate cyclase type 6 isoform 2 [K08046; EC 4.6.1.1]
* Slc38a3 (252919): sodium-coupled neutral amino acid transporter 3 [K13576]
* Grk3 (25372): beta-adrenergic receptor kinase 2 [K00910; EC 2.7.11.15]
* Cacna1a (25398): voltage-dependent P/Q-type calcium channel subunit alpha-1A [K04344]
* Slc1a1 (25550): excitatory amino acid transporter 3 [K05612]
* Prkaca (25636): cAMP-dependent protein kinase catalytic subunit alpha [K04345; EC 2.7.11.11]
* Gnai3 (25643): guanine nucleotide-binding protein G(i) subunit alpha [K04630]
* Itpr3 (25679): inositol 1,4,5-trisphosphate receptor type 3 [K04960]
* Gnai1 (25686): guanine nucleotide-binding protein G(i) subunit alpha-1 [K04630]
* Slc17a8 (266767): vesicular glutamate transporter 3 [K12302]
* Lzts3 (280670): leucine zipper putative tumor suppressor 3 [K26472]
* Adcy8 (29241): adenylate cyclase type 8 [K08048; EC 4.6.1.1]
* Plcb3 (29322): 1-phosphatidylinositol 4,5-bisphosphate phosphodiesterase beta-3 [K05858; EC 3.1.4.11]
* Prkacb (293508): cAMP-dependent protein kinase catalytic subunit beta [K04345; EC 2.7.11.11]
* Slc1a2 (29482): excitatory amino acid transporter 2 isoform a [K05613]
* Slc1a3 (29483): excitatory amino acid transporter 1 isoform 1 [K05614]
* Dlg4 (29495): disks large homolog 4 [K11828]
* Gnb4 (294962): guanine nucleotide-binding protein subunit beta-4 [K04538]
* Homer1 (29546): homer protein homolog 1 [K15010]
* Homer2 (29547): homer protein homolog 2 [K15010]
* Homer3 (29548): homer protein homolog 3 [K15010]
* Grik1 (29559): glutamate receptor ionotropic, kainate 1 isoform 1 precursor [K05201]
* Pla2g4e (296091): cytosolic phospholipase A2 epsilon isoform X1 [K16342; EC 3.1.1.4]
* Gria2 (29627): glutamate receptor 2 isoform 2 precursor [K05198]
* Gria3 (29628): glutamate receptor 3 isoform 2 precursor [K05199]
* Gria4 (29629): glutamate receptor 4 isoform 2 precursor [K05200]
* Slc38a2 (29642): sodium-coupled neutral amino acid symporter 2 [K14207]
* Cacna1d (29716): voltage-dependent L-type calcium channel subunit alpha-1D [K04851]
* Ppp3r1 (29748): calcineurin subunit B type 1 [K06268]
* Ppp3r2 (29749): calcineurin subunit B type 2 [K06268]
* Grik3 (298521): glutamate receptor ionotropic, kainate 3 isoform 1 precursor [K05203]
* Adcy9 (302950): adenylate cyclase type 9 [K08049; EC 4.6.1.1]
* Adcy1 (305509): adenylate cyclase type 1 [K08041; EC 4.6.1.1]
* Pla2g4b (311341): cytosolic phospholipase A2 beta [K16342; EC 3.1.1.4]
* Slc1a7 (366432): excitatory amino acid transporter 5 [K05618]
* Gria1 (50592): glutamate receptor 1 precursor [K05197]
* Kcnj3 (50599): G protein-activated inward rectifier potassium channel 1 [K04997]
* Gnao1 (50664): guanine nucleotide-binding protein G(o) subunit alpha [K04534]
* Mapk3 (50689): mitogen-activated protein kinase 3 [K04371; EC 2.7.11.24]
* Adcy4 (54223): adenylate cyclase type 4 [K08044; EC 4.6.1.1]
* Grik2 (54257): glutamate receptor ionotropic, kainate 2 precursor [K05202]
* Gng7 (58979): guanine nucleotide-binding protein G(I)/G(S)/G(O) subunit gamma-7 [K04543]
* Shank3 (59312): SH3 and multiple ankyrin repeat domains protein 3 [K15009]
* Gnb3 (60449): guanine nucleotide-binding protein G(I)/G(S)/G(T) subunit beta-3 [K07825]
* Grm8 (60590): metabotropic glutamate receptor 8 precursor [K04610]
* Gng11 (64199): guanine nucleotide-binding protein G(I)/G(S)/G(O) subunit gamma-11 [K04546]
* Adcy3 (64508): adenylate cyclase type 3 [K08043; EC 4.6.1.1]
* Adcy5 (64532): adenylate cyclase type 5 [K08045; EC 4.6.1.1]
* Dlgap1 (65040): disks large-associated protein 1 isoform 2 [K15008]
* Gngt1 (680149): guanine nucleotide-binding protein G(T) subunit gamma-T1 [K04548]
* Gng13 (685451): guanine nucleotide-binding protein G(I)/G(S)/G(O) subunit gamma-13 [K04547]
* Gng14 (685513): putative guanine nucleotide-binding protein G(I)/G(S)/G(O) subunit gamma-14 [K04347]
* Gngt2 (690825): guanine nucleotide-binding protein G(I)/G(S)/G(O) subunit gamma-T2 [K04549]
* Pla2g4c (691810): phospholipase A2, group IVC [K16342; EC 3.1.1.4]
* Pla2g4d (691905): cytosolic phospholipase A2 delta [K16342; EC 3.1.1.4]
* Pla2g4f (691907): cytosolic phospholipase A2 zeta [K16342; EC 3.1.1.4]
* Shank1 (78957): SH3 and multiple ankyrin repeat domains protein 1 [K15009]
* Gng5 (79218): guanine nucleotide-binding protein G(I)/G(S)/G(O) subunit gamma-5 [K04542]
* Gng2 (80850): guanine nucleotide-binding protein G(I)/G(S)/G(O) subunit gamma-2 [K07826]
* Adcy2 (81636): adenylate cyclase type 2 [K08042; EC 4.6.1.1]
* Gnai2 (81664): guanine nucleotide-binding protein G(i) subunit alpha-2 [K04630]
* Gnaq (81666): guanine nucleotide-binding protein G(q) subunit alpha [K04634]
* Gnb2 (81667): guanine nucleotide-binding protein G(I)/G(S)/G(T) subunit beta-2 [K04537]
* Grm7 (81672): metabotropic glutamate receptor 7 precursor [K04609]
* Itpr2 (81678): inositol 1,4,5-trisphosphate receptor type 2 [K04959]
* Gnb5 (83579): guanine nucleotide-binding protein subunit beta-5 [K04539]
* Slc1a6 (84012): excitatory amino acid transporter 4 [K05617]
* Adcy7 (84420): adenylate cyclase type 7 [K08047; EC 4.6.1.1]
* Slc17a6 (84487): vesicular glutamate transporter 2 [K12302]
* Plcb2 (85240): 1-phosphatidylinositol 4,5-bisphosphate phosphodiesterase beta-2 [K05858; EC 3.1.4.11]
* Ncdn (89791): neurochondrin [K27819]
* Trpc1 (89821): short transient receptor potential channel 1 isoform 2 [K04964]

## Compounds on the reference map, across all species
L-Glutamate; L-Glutamine; Calcium cation; Diacylglycerol; Potassium cation; 3',5'-Cyclic AMP; D-myo-Inositol 1,4,5-trisphosphate; Sodium cation

## Related pathways
* Citrate cycle (TCA cycle); Calcium signaling pathway; Long-term potentiation; Synaptic vesicle cycle; Long-term depression

## References
* Niswender CM and Conn PJ. Metabotropic glutamate receptors: physiology, pharmacology, and disease. Annu Rev Pharmacol Toxicol 50:295-322 (2010) doi:10.1146/annurev.pharmtox.011008.145533
* Ferraguti F et al. Metabotropic glutamate 1 receptor: current concepts and perspectives. Pharmacol Rev 60:536-81 (2008) doi:10.1124/pr.108.000166
* Hermans E and Challiss RA. Structural, signalling and regulatory properties of the group I metabotropic glutamate receptors: prototypic family C G-protein-coupled receptors. Biochem J 359:465-84 (2001) doi:10.1042/bj3590465
* Kim CH et al. Metabotropic glutamate receptors: phosphorylation and receptor signaling. J Neurosci Res 86:1-10 (2008) doi:10.1002/jnr.21437
* Meador-Woodruff JH et al. Molecular abnormalities of the glutamate synapse in the thalamus in schizophrenia. Ann N Y Acad Sci 1003:75-93 (2003) doi:10.1196/annals.1300.005
* Sanacora G et al. Targeting the glutamatergic system to develop novel, improved therapeutics for mood disorders. Nat Rev Drug Discov 7:426-37 (2008) doi:10.1038/nrd2462
* Gass JT and Olive MF. Glutamatergic substrates of drug addiction and alcoholism. Biochem Pharmacol 75:218-65 (2008) doi:10.1016/j.bcp.2007.06.039
* Palmada M and Centelles JJ. Excitatory amino acid neurotransmission. Pathways for metabolism, storage and reuptake of glutamate in brain. Front Biosci 3:d701-18 (1998) PMID:9665875
* Schoepp DD. Unveiling the functions of presynaptic metabotropic glutamate receptors in the central nervous system. J Pharmacol Exp Ther 299:12-20 (2001)
* de Jong AP and Verhage M. Presynaptic signal transduction pathways that modulate synaptic transmission. Curr Opin Neurobiol 19:245-53 (2009) doi:10.1016/j.conb.2009.06.005
* Pinheiro PS and Mulle C. Presynaptic glutamate receptors: physiological functions and mechanisms of action. Nat Rev Neurosci 9:423-36 (2008) doi:10.1038/nrn2379
* Byrnes KR et al. Metabotropic glutamate receptors as targets for multipotential treatment of neurological disorders. Neurotherapeutics 6:94-107 (2009) doi:10.1016/j.nurt.2008.10.038
* Conti F and Weinberg RJ. Shaping excitation at glutamatergic synapses. Trends Neurosci 22:451-8 (1999) doi:10.1016/S0166-2236(99)01445-9
* Sheng M and Kim MJ. Postsynaptic signaling and plasticity mechanisms. Science 298:776-80 (2002) doi:10.1126/science.1075333
